Organism: Marichromatium purpuratum 984, genome GCF_000224005.2 (Gammaproteobacteria); 1 of 2 orthologous groups of one pathway present.

- AsnB, Asparagine synthetase B (glutamine-hydrolyzing) (COG0367; EC 6.3.5.4): MARPU_RS01390 (WP_005224543.1, 580 aa), MARPU_RS04475 (WP_005220240.1, 591 aa), MARPU_RS05155 (WP_043762486.1, 585 aa), MARPU_RS05385 (WP_005220572.1, 633 aa), MARPU_RS14400 (WP_005224047.1, 596 aa), MARPU_RS15245 (WP_005222877.1, 608 aa)
  L-aspartate + L-glutamine + ATP + H2O = L-asparagine + L-glutamate + AMP + diphosphate + H(+)
Not found in this genome: AsnA (COG2502)

Pathway or system: Asparagine biosynthesis.
